L-phenylalanine degradation in Aquipseudomonas guryensis

Class: Amino-acid degradation. Proteins placed by automatic annotation (unreviewed entries).

Sub-pathway: acetoacetate and fumarate from L-phenylalanine
Step 1 of 6: phenylalanine 4-monooxygenase (EC 1.14.16.1). Genes: H3H45_15835 (A0A7W4H5W6)
  (6R)-L-erythro-5,6,7,8-tetrahydrobiopterin + L-phenylalanine + O2 = (4aS,6R)-4a-hydroxy-L-erythro-5,6,7,8-tetrahydrobiopterin + L-tyrosine [RHEA:20273]
